NADH dehydrogenase in Woeseia oceani XK5

Genome GCF_001677435.1 (Gammaproteobacteria); 14 of 15 orthologous groups present.

- NuoB, NADH:ubiquinone oxidoreductase 20 kD subunit (chain B) or related Fe-S oxidoreductase (COG0377; EC 7.1.1.2): BA177_RS10120 (WP_156762939.1, 153 aa)
  a ubiquinone + NADH + 5 H(+)(in) = a ubiquinol + NAD(+) + 4 H(+)(out)
- NuoD, NADH:ubiquinone oxidoreductase 49 kD subunit (chain D) (COG0649; EC 7.1.1.2): BA177_RS10110 (WP_068615918.1, 417 aa)
  a ubiquinone + NADH + 5 H(+)(in) = a ubiquinol + NAD(+) + 4 H(+)(out)
- NuoK, NADH:ubiquinone oxidoreductase subunit 11 or 4L (chain K) (COG0713; EC 7.1.1.2): BA177_RS10075 (WP_068615906.1, 101 aa)
  a ubiquinone + NADH + 5 H(+)(in) = a ubiquinol + NAD(+) + 4 H(+)(out)
- NuoA, NADH:ubiquinone oxidoreductase subunit 3 (chain A) (COG0838; EC 7.1.1.2): BA177_RS10125 (WP_068615924.1, 118 aa)
  a ubiquinone + NADH + 5 H(+)(in) = a ubiquinol + NAD(+) + 4 H(+)(out)
- NuoJ, NADH:ubiquinone oxidoreductase subunit 6 (chain J) (COG0839; EC 7.1.1.2): BA177_RS10080 (WP_068615909.1, 200 aa)
  a ubiquinone + NADH + 5 H(+)(in) = a ubiquinol + NAD(+) + 4 H(+)(out)
- NuoC, NADH:ubiquinone oxidoreductase 27 kD subunit (chain C) (COG0852; EC 7.1.1.2): BA177_RS10115 (WP_068615920.1, 232 aa)
  a ubiquinone + NADH + 5 H(+)(in) = a ubiquinol + NAD(+) + 4 H(+)(out)
- NuoH, NADH:ubiquinone oxidoreductase subunit 1 (chain H) (COG1005; EC 7.1.1.2): BA177_RS10090 (WP_068619188.1, 356 aa)
  a ubiquinone + NADH + 5 H(+)(in) = a ubiquinol + NAD(+) + 4 H(+)(out)
- NuoN, NADH:ubiquinone oxidoreductase subunit 2 (chain N) (COG1007; EC 7.1.1.2): BA177_RS10060 (WP_068615900.1, 477 aa)
  a ubiquinone + NADH + 5 H(+)(in) = a ubiquinol + NAD(+) + 4 H(+)(out)
- NuoM, NADH:ubiquinone oxidoreductase subunit 4 (chain M) (COG1008; EC 7.1.1.2): BA177_RS10065 (WP_068615902.1, 509 aa)
  a ubiquinone + NADH + 5 H(+)(in) = a ubiquinol + NAD(+) + 4 H(+)(out)
- NuoL, Membrane H+-translocase/NADH:ubiquinone oxidoreductase subunit 5 (chain L)/Multisubunit Na+/H+ antiporter, MnhA subunit (COG1009; EC 7.1.1.2): BA177_RS10070 (WP_068615904.1, 655 aa)
  a ubiquinone + NADH + 5 H(+)(in) = a ubiquinol + NAD(+) + 4 H(+)(out)
- NuoG, NADH dehydrogenase/NADH:ubiquinone oxidoreductase 75 kD subunit (chain G) (COG1034; EC 7.1.1.2): BA177_RS10095 (WP_068615912.1, 722 aa)
  a ubiquinone + NADH + 5 H(+)(in) = a ubiquinol + NAD(+) + 4 H(+)(out)
- NuoI, Formate hydrogenlyase subunit 6/NADH:ubiquinone oxidoreductase 23 kD subunit (chain I) (COG1143; EC 7.1.1.2): BA177_RS02470 (WP_068612439.1, 602 aa), BA177_RS10085 (WP_068615910.1, 162 aa)
  a ubiquinone + NADH + 5 H(+)(in) = a ubiquinol + NAD(+) + 4 H(+)(out)
- NuoF, NADH:ubiquinone oxidoreductase, NADH-binding 51 kD subunit (chain F) (COG1894; EC 7.1.1.2): BA177_RS10100 (WP_068615914.1, 434 aa), BA177_RS17215 (WP_068618278.1, 525 aa)
  a ubiquinone + NADH + 5 H(+)(in) = a ubiquinol + NAD(+) + 4 H(+)(out)
- NuoE, NADH:ubiquinone oxidoreductase 24 kD subunit (chain E) (COG1905; EC 7.1.1.2): BA177_RS10105 (WP_068615916.1, 163 aa), BA177_RS17210 (WP_068618276.1, 155 aa)
  a ubiquinone + NADH + 5 H(+)(in) = a ubiquinol + NAD(+) + 4 H(+)(out)
Not found in this genome: NDUFA12 (COG3761)
